Polycomb repressive complex - Balearica regulorum gibbericeps (East African grey crowned-crane)
KEGG pathway breg03083
Organism: Balearica regulorum gibbericeps (East African grey crowned-crane) (Eukaryotes > Animals > Birds > other Neoaves)
Genes are placed on KEGG's reference pathway by orthology. The organism may not use every step.
Only part of this genome's gene assignments is listed here.
Class: Genetic Information Processing > Chromosome

[Genes]
* SKP1 (104630859): S-phase kinase-associated protein 1 [K03094]
* CREBBP (104636291): CREB-binding protein [K04498; EC 2.3.1.48]
* EP300 (104640440): histone acetyltransferase p300 [K04498; EC 2.3.1.48]
* TFDP1 (104637888): transcription factor Dp-1 [K04683]
* 104644037: transcription factor Dp-1 [K04683]
* HDAC1 (104631831): histone deacetylase 1 [K06067; EC 3.5.1.98]
* HDAC2 (104633665): histone deacetylase 2 [K06067; EC 3.5.1.98]
* UBE2D1 (104631077): ubiquitin-conjugating enzyme E2 D1 isoform X1 [K06689; EC 2.3.2.23]
* UBE2D3 (104631167): ubiquitin-conjugating enzyme E2 D3 isoform X1 [K06689; EC 2.3.2.23]
* UBE2D2 (104634070): ubiquitin-conjugating enzyme E2 D2 [K06689; EC 2.3.2.23]
* BAP1 (104639411): ubiquitin carboxyl-terminal hydrolase BAP1 [K08588; EC 3.4.19.12]
* YY1 (104634453): transcriptional repressor protein YY1-like [K09201]
* E2F6 (104631289): transcription factor E2F6 [K09390]
* FOXK2 (104630633): forkhead box protein K [K09404]
* FOXK1 (104640385): forkhead box protein K [K09404]
* OGT (104639777): UDP-N-acetylglucosamine--peptide N-acetylglucosaminyltransferase 110 kDa subunit [K09667; EC 2.4.1.255]
* KDM2B (104637363): lysine-specific demethylase 2B [K10276; EC 1.14.11.27]
* RNF2 (104643702): E3 ubiquitin-protein ligase RING2 [K10695; EC 2.3.2.27]
* RBBP4 (104638379): histone-binding protein RBBP4 [K10752]
* EZH2 (104633949): histone-lysine N-methyltransferase EZH2 isoform X1 [K11430; EC 2.1.1.356]
* CBX7 (104630186): chromobox protein 7 [K11454]
* PHC1 (104635146): polyhomeotic-like protein 1 [K11456]
* PHC3 (104629576): polyhomeotic-like protein 3 [K11458]
* BMI1 (104630147): polycomb group RING finger protein 4 [K11459]
* SCMH1 (104639712): polycomb protein SCMH1 [K11461]
* EED (104629805): polycomb protein EED [K11462]
* SUZ12 (104640426): polycomb protein SUZ12 [K11463]
* SCML2 (104641220): sex comb on midleg-like protein 2 [K11465]
* YAF2 (104633808): YY1-associated factor 2 [K11468]
* RYBP (104639978): RING1 and YY1-binding protein [K11469]
* PCGF6 (104632899): polycomb group RING finger protein 6 [K11470]
* ASXL2 (104637430): additional sex combs-like protein [K11471]
* ASXL1 (104640262): additional sex combs-like protein [K11471]
* ASXL3 (104640361): additional sex combs-like protein [K11471]
* JARID2 (104633265): protein Jumonji [K11478]
* MTF2 (104633347): metal regulatory transcription factor 2 [K11485]
* PCGF3 (104638838): polycomb group RING finger protein 3 [K11488]
* PCGF5 (104639848): polycomb group RING finger protein 5 [K11489]
* CBX3 (104631492): chromobox protein 3 [K11586]
* RBBP7 (104643287): histone-binding protein RBBP7 [K11659]
* DCAF7 (104631670): DDB1- and CUL4-associated factor 7 [K11805]
* USP7 (104642413): ubiquitin carboxyl-terminal hydrolase 7 [K11838; EC 3.4.19.12]
* USP16 (104630059): ubiquitin carboxyl-terminal hydrolase 16 isoform X1 [K11844; EC 3.4.19.12]
* USP45 (104630275): ubiquitin carboxyl-terminal hydrolase 45 [K11844; EC 3.4.19.12]
* TEX10 (104633055): pre-rRNA-processing protein IPI1 [K14827]
* WDR5 (104641095): COMPASS component SWD3 [K14963]
* EZH1 (104641591): histone-lysine N-methyltransferase EZH1-like [K17451; EC 2.1.1.356]
* AEBP2 (104642841): zinc finger protein AEBP2 [K17452]
* AUTS2 (104638619): autism susceptibility gene 2 protein [K23214]
* MBD5 (104632800): methyl-CpG-binding domain protein 5 [K23219]
* MGA (104634313): MAX gene-associated protein [K23399]
* BCORL1 (104639829): BCL-6 corepressor-like protein 1 [K26199]
* FBRSL1 (104633794): fibrosin-1-like protein [K26254]
* LCOR (104632684): ligand-dependent corepressor [K26260]
* 104637874: ligand-dependent corepressor [K26260]
* SFMBT2 (104634600): scm-like with four MBT domains protein [K26269]
* SFMBT1 (104640396): scm-like with four MBT domains protein [K26269]
